A KEGG organism pathway
Organism: Gulosibacter molinativorax (Prokaryotes > Bacteria > Actinomycetota > Gulosibacter)
Derived from the reference map by orthology, which does not show that the pathway is active here.

[Reaction sequence 1 (genes listed for only part of it)]
Step 1: D-Galactose => alpha-D-Galactose. Reaction R10619. No gene is listed for this step.
Step 2: alpha-D-Galactose => alpha-D-Galactose 1-phosphate. ATP + alpha-D-Galactose <=> ADP + alpha-D-Galactose 1-phosphate (R01092, EC 2.7.1.6). Catalysed by galactokinase: galK (GMOLON4_3155).
Step 3: alpha-D-Galactose 1-phosphate + UDP-glucose <=> UDP-alpha-D-galactose + D-Glucose 1-phosphate. Reaction R00955. No gene is listed for this step.
Step 4: UDP-alpha-D-galactose <=> UDP-glucose. UDP-glucose <=> UDP-alpha-D-galactose (R00291, EC 5.1.3.2). Catalysed by UDP-glucose 4-epimerase: galE (GMOLON4_3074).

[Further reactions]
D-Glucose 1-phosphate <=> UDP-glucose. UTP + D-Glucose 1-phosphate <=> Diphosphate + UDP-glucose (R00289, EC 2.7.7.9). Catalysed by UTP--glucose-1-phosphate uridylyltransferase: galU (GMOLON4_1709).
D-Glucose 1-phosphate <=> alpha-D-Glucose 6-phosphate (R00959, EC 5.4.2.2). Catalysed by phosphoglucomutase: pgm (GMOLON4_2593).

This pathway is Galactose metabolism - Gulosibacter molinativorax.
KEGG pathway gmn00052
Class: Metabolism > Carbohydrate metabolism
